Caffeine metabolism - Pochonia chlamydosporia
KEGG pathway pchm00232
Organism: Pochonia chlamydosporia (Eukaryotes > Fungi > Ascomycetes > Sordariomycetes)
Projected from a reference pathway through KEGG orthologs, so not all of it need apply to this organism.
Only part of this genome's gene assignments is listed here.
Class: Metabolism > Biosynthesis of other secondary metabolites

## Reactions
* 1-Methylxanthine => 1-Methyluric acid. 1-Methylxanthine + H2O + Oxygen <=> 1-Methyluric acid + Hydrogen peroxide (R07942, EC 1.17.3.2). Catalysed by xanthine dehydrogenase/oxidase: VFPPC_02091.
* 1,3,7-Trimethyluric acid => 3,6,8-Trimethylallantoin. 1,3,7-Trimethyluric acid + Oxygen + 2 H2O <=> 3,6,8-Trimethylallantoin + CO2 + Hydrogen peroxide (R07981, EC 1.7.3.3). Catalysed by urate oxidase: VFPPC_14369.
* 1,7-Dimethylxanthine => 1,7-Dimethyluric acid. 1,7-Dimethylxanthine + Oxygen + H2O <=> 1,7-Dimethyluric acid + Hydrogen peroxide (R07977, EC 1.17.3.2). Catalysed by xanthine dehydrogenase/oxidase: VFPPC_02091.
* Theobromine => 3,7-Dimethyluric acid. Theobromine + H2O + Oxygen <=> 3,7-Dimethyluric acid + Hydrogen peroxide (R07978, EC 1.17.3.2). Catalysed by xanthine dehydrogenase/oxidase: VFPPC_02091.
* 7-Methylxanthine => 7-Methyluric acid. 7-Methylxanthine + Oxygen + H2O <=> 7-Methyluric acid + Hydrogen peroxide (R07979, EC 1.17.3.2). Catalysed by xanthine dehydrogenase/oxidase: VFPPC_02091.
